A KEGG organism pathway
Organism: Mycolicibacterium alvei (Prokaryotes > Bacteria > Actinomycetota > Mycolicibacterium)
Derived from the reference map by orthology, which does not show that the pathway is active here.
Only part of this genome's gene assignments is listed here.

Reaction sequence 1:
1. D-Fructose 6-phosphate <=> D-Mannose 6-phosphate. D-Mannose 6-phosphate <=> D-Fructose 6-phosphate (R00772, EC 5.3.1.8). Catalysed by mannose-6-phosphate isomerase: manA (MALV_19470).
2. D-Mannose 6-phosphate <=> D-Mannose 1-phosphate (R01818, EC 5.4.2.8). Catalysed by phosphomannomutase: manB (MALV_19490), MALV_20660.
3. D-Mannose 1-phosphate => GDP-mannose. GTP + D-Mannose 1-phosphate <=> Diphosphate + GDP-mannose (R00885, EC 2.7.7.13). Catalysed by mannose-1-phosphate guanylyltransferase: MALV_19580.

Further reactions:
* D-Fructose => D-Fructose 6-phosphate. ATP + D-Fructose <=> ADP + D-Fructose 6-phosphate (R00760, EC 2.7.1.4). Catalysed by fructokinase: MALV_45820.
* D-Fructose 6-phosphate => D-Fructose 1,6-bisphosphate. ATP + D-Fructose 6-phosphate <=> ADP + D-Fructose 1,6-bisphosphate (R00756, EC 2.7.1.11). Catalysed by ATP-dependent phosphofructokinase / diphosphate-dependent phosphofructokinase: pfkA (MALV_15900).
* D-Fructose 1,6-bisphosphate => D-Fructose 6-phosphate. D-Fructose 1,6-bisphosphate + H2O <=> D-Fructose 6-phosphate + Orthophosphate (R00762, EC 3.1.3.11). Catalysed by fructose-1,6-bisphosphatase II: glpX (MALV_48430).
* D-Fructose 6-phosphate <=> D-Fructose 1,6-bisphosphate. Diphosphate + D-Fructose 6-phosphate <=> Orthophosphate + D-Fructose 1,6-bisphosphate (R00764, EC 2.7.1.90). Catalysed by ATP-dependent phosphofructokinase / diphosphate-dependent phosphofructokinase: pfkA.
* D-Fructose 1,6-bisphosphate <=> D-Glyceraldehyde 3-phosphate. D-Fructose 1,6-bisphosphate <=> Glycerone phosphate + D-Glyceraldehyde 3-phosphate (R01068, EC 4.1.2.13). Catalysed by fructose-bisphosphate aldolase, class I: MALV_07090; fructose-bisphosphate aldolase, class II: fbaA (MALV_30030).
* D-Glyceraldehyde 3-phosphate <=> Glycerone phosphate (R01015, EC 5.3.1.1). Catalysed by triosephosphate isomerase (TIM): tpiA (MALV_10440).
* D-Fructose 1-phosphate <=> Glycerone phosphate + D-Glyceraldehyde (R02568, EC 4.1.2.13). Catalysed by fructose-bisphosphate aldolase, class I: MALV_07090; fructose-bisphosphate aldolase, class II: fbaA.
* D-Fructose 1-phosphate => D-Fructose 1,6-bisphosphate. ATP + D-Fructose 1-phosphate <=> ADP + D-Fructose 1,6-bisphosphate (R13203, EC 2.7.1.56). Catalysed by 1-phosphofructokinase: MALV_34380.
* D-Fructose => D-Fructose 1-phosphate. Protein N(pi)-phospho-L-histidine + D-Fructose <=> Protein histidine + D-Fructose 1-phosphate (R03232, EC 2.7.1.202). Catalysed by fructose PTS system EIIBC or EIIC component: MALV_34390.
* D-Sorbitol <=> D-Fructose. D-Sorbitol + NAD+ <=> D-Fructose + NADH + H+ (R00875, EC 1.1.1.14). Catalysed by L-iditol 2-dehydrogenase: gutB (MALV_29260).
* L-Fuculose 1-phosphate => (S)-Lactaldehyde + Glycerone phosphate. L-Fuculose 1-phosphate <=> Glycerone phosphate + (S)-Lactaldehyde (R02262, EC 4.1.2.17). Catalysed by L-fuculose-phosphate aldolase: MALV_18780.
* D-Allose 6-phosphate <=> D-Allulose 6-phosphate (R09030, EC 5.3.1.6). Catalysed by ribose 5-phosphate isomerase B: MALV_54620.

The pathway described above: Fructose and mannose metabolism - Mycolicibacterium alvei
KEGG pathway malv00051
Class: Metabolism > Carbohydrate metabolism

Modules complete in this genome:
* GDP-Man biosynthesis, Fru-6P => GDP-Man (M01000)
